Histidine metabolism in unclassified Oscillospiraceae (metagenomic species pangenome msp_1096)
Subsystem of Gut microbiome atlas model msp_1096, a genome-scale metabolic model of unclassified Oscillospiraceae (metagenomic species pangenome msp_1096). It holds 10 reactions.
The model file names no subsystems; reactions are grouped by the subsystem or pathway that their identifiers have in BiGG, VMH, KEGG or MetaCyc, so a group may be only a fragment of its pathway.

- ATP + beta-Alanine + L-Histidine -> PPi + AMP + Carnosine in the cytosol. L-Histidine:beta-alanine ligase (AMP-forming) (EC 6.3.2.11), no gene assigned.
- H2O + 4-Imidazolone-5-propanoate -> N-Formimino-L-glutamate in the cytosol. 4-imidazolone-5-propanoate amidohydrolase (EC 3.5.2.7), no gene assigned.
- L-Glutamate + 5-Formiminotetrahydrofolate <-> Tetrahydrofolate + N-Formimino-L-glutamate in the cytosol. 5-Formiminotetrahydrofolate:L-glutamate N-formiminotransferase (EC 2.1.2.5), no gene assigned.
- H2O + L-histidinol-phosphate -> Phosphate + H+ + L-Histidinol in the cytosol. L-Histidinol-phosphate phosphohydrolase (EC 3.1.3.15), no gene assigned.
- 2-Oxoglutarate + L-histidinol-phosphate <-> L-Glutamate + imidazole acetol-phosphate in the cytosol. 5-Amino-2-oxopentanoate:2-oxoglutarate aminotransferase (EC 2.6.1.9), no gene assigned.
- ATP + beta-Alanine + 1-Methylhistidine -> PPi + AMP + Anserine in the cytosol. N(pai)-Methyl-L-histidine:beta-alanine ligase (AMP-forming) (EC 3.4.13.20, 6.3.2.11), no gene assigned.
- H2O + Phosphoribosyl-ATP -> PPi + Phosphoribosyl-AMP in the cytosol. Phosphoribosyl-ATP pyrophosphohydrolase (EC 3.6.1.31), no gene assigned.
- H2O + Phosphoribosyl-AMP <-> phosphoribosylformiminoaicar-phosphate in the cytosol. 1-(5-phospho-D-ribosyl)-AMP 1,6-hydrolase (EC 3.5.4.19), no gene assigned.
- L-Glutamine + phosphoribulosylformimino-AICAR-phosphate -> L-Glutamate + H+ + D-erythro-imidazol-glycerol-phosphate + AICAR in the cytosol. Imidazole-glycerol-3-phosphate synthase (EC 2.4.2.-, 4.1.3.-, 4.3.2.10), no gene assigned.
- D-erythro-imidazol-glycerol-phosphate -> H2O + imidazole acetol-phosphate in the cytosol. D-erythro-1-(Imidazol-4-yl)glycerol 3-phosphate hydro-lyase (EC 4.2.1.19), no gene assigned.